Asparagine biosynthesis in Candidatus Hydrogenisulfobacillus filiaventi

Genome GCA_902809825.1 (Clostridia); 1 of 2 orthologous groups present.

- AsnB, Asparagine synthetase B (glutamine-hydrolyzing) (COG0367; EC 6.3.5.4): R50_1391 (CAB1128897.1, 613 aa), R50_2113 (CAB1129610.1, 642 aa)
  L-aspartate + L-glutamine + ATP + H2O = L-asparagine + L-glutamate + AMP + diphosphate + H(+)
Not found in this genome: AsnA (COG2502)
